Protein neddylation in Salmo trutta

Class: Protein modification. Proteins placed by automatic annotation (unreviewed entries).

Other members. Genes: NAE1 (A0A673YA92), UBA3 (A0A674BRU5)
